Amino acid metabolism > degradation
Erigeron canadensis, MapMan bin assignment (PLAZA 5.0)

Identifier: 4.2
Parent bin: Amino acid metabolism
Child terms with annotated genes: Amino acid metabolism > degradation > arginine (5); Amino acid metabolism > degradation > gamma-aminobutyrate (GABA) (6); Amino acid metabolism > degradation > proline (5); Amino acid metabolism > degradation > lysine (4); Amino acid metabolism > degradation > threonine (5); Amino acid metabolism > degradation > cysteine (4); Amino acid metabolism > degradation > branched-chain amino acid (27); Amino acid metabolism > degradation > aromatic amino acid (21); Amino acid metabolism > degradation > methionine (1)

Amino acid metabolism > degradation > arginine (5):
ECA232G2813 ECA232G4567 ECA234G2725 ECA234G4696 ECA240G2819

Amino acid metabolism > degradation > gamma-aminobutyrate (GABA) (6):
- ECA233G1959
- ECA234G0489
- ECA236G0201
- ECA238G0264
- ECA248G2282
- ECA248G2701

Amino acid metabolism > degradation > proline (5):
- ECA232G1281
- ECA232G0384
- ECA246G4196
- ECA236G0190
- ECA238G4761

Amino acid metabolism > degradation > lysine (4):
- ECA236G4940
- ECA240G2250
- ECA234G3205
- ECA238G0324

Amino acid metabolism > degradation > threonine (5):
- ECA233G3154
- ECA238G0750
- ECA248G0500
- ECA248G1785
- ECA248G3418

Amino acid metabolism > degradation > cysteine (4):
- ECA236G3075
- ECA234G1166
- ECA236G3562
- ECA247G2362

Amino acid metabolism > degradation > branched-chain amino acid (27):
- ECA248G3302
- ECA236G2694
- ECA234G1260
- ECA234G4593
- ECA240G3298
- ECA233G3697
- ECA246G0715
- ECA238G4524
- ECA240G1653
- ECA248G2158
- ECA247G1698
- ECA248G0096
- ECA236G0693
- ECA248G0977
- ECA233G4399
- ECA233G3472
- ECA238G0449
- ECA248G1201
- ECA240G1215
- ECA247G2004
- ECA240G4209
- ECA246G3750
- ECA233G2463
- ECA240G2401
- ECA246G2476
- ECA238G3960
- ECA236G2832

Amino acid metabolism > degradation > aromatic amino acid (21):
- ECA232G0480
- ECA233G1495
- ECA233G1765
- ECA233G1890
- ECA233G3461
- ECA233G4083
- ECA233G4859
- ECA233G6171
- ECA234G0435
- ECA234G4355
- ECA236G3803
- ECA236G5100
- ECA238G3078
- ECA238G4456
- ECA240G2358
- ECA240G3050
- ECA240G4517
- ECA246G2466
- ECA246G5343
- ECA248G0591
- ECA248G1686

Amino acid metabolism > degradation > methionine (1):
ECA246G1551
